A KEGG organism pathway
Organism: Sporomusa acidovorans (Prokaryotes > Bacteria > other Bacillota > Sporomusa)
Projected from a reference pathway through KEGG orthologs, so not all of it need apply to this organism.
Only part of this genome's gene assignments is listed here.

## Reactions
  4-Aminobutanoate <=> Succinate semialdehyde. 4-Aminobutanoate + 2-Oxoglutarate <=> Succinate semialdehyde + L-Glutamate (R01648, EC 2.6.1.19). Catalysed by 4-aminobutyrate aminotransferase: argD_2 (SPACI_031930).
  L-Glutamate <=> Ammonia + 2-Oxoglutarate. L-Glutamate + NADP+ + H2O <=> 2-Oxoglutarate + Ammonia + NADPH + H+ (R00248, EC 1.4.1.13, 1.4.1.4). Catalysed by glutamate dehydrogenase (NADP+): gdh_1 (SPACI_012110), gdh_2 (SPACI_036760); glutamate synthase (NADPH) small chain: gltD (SPACI_002990).
  L-Glutamine + 2-Oxoglutarate => L-Glutamate. 2 L-Glutamate + NADP+ <=> L-Glutamine + 2-Oxoglutarate + NADPH + H+ (R00114, EC 1.4.1.13). Catalysed by glutamate synthase (NADPH) small chain: gltD.
  L-Glutamine => Ammonia + L-Glutamate. L-Glutamine + H2O <=> L-Glutamate + Ammonia (R00256, EC 6.3.5.5). Catalysed by carbamoyl-phosphate synthase large subunit: carB_1 (SPACI_015140), carB_2 (SPACI_031330); carbamoyl-phosphate synthase small subunit: carA_2 (SPACI_031340).
  L-Glutamine => Carbamoyl phosphate. 2 ATP + L-Glutamine + HCO3- + H2O <=> 2 ADP + Orthophosphate + L-Glutamate + Carbamoyl phosphate (R00575, EC 6.3.5.5). Catalysed by carbamoyl-phosphate synthase large subunit: carB_1, carB_2; carbamoyl-phosphate synthase small subunit: carA_2.
  L-Glutamine => D-Glucosamine 6-phosphate. L-Glutamine + D-Fructose 6-phosphate <=> L-Glutamate + D-Glucosamine 6-phosphate (R00768, EC 2.6.1.16). Catalysed by glutamine---fructose-6-phosphate transaminase (isomerizing): glmS_2 (SPACI_005130).
  L-Glutamine => 5-Phosphoribosylamine. 5-Phosphoribosylamine + Diphosphate + L-Glutamate <=> L-Glutamine + 5-Phospho-alpha-D-ribose 1-diphosphate + H2O (R01072, EC 2.4.2.14). Catalysed by amidophosphoribosyltransferase: purF (SPACI_015820).
  (S)-1-Pyrroline-5-carboxylate <=> L-Glutamate. (S)-1-Pyrroline-5-carboxylate + NAD+ + 2 H2O <=> L-Glutamate + NADH + H+ (R00707, EC 1.2.1.88). Catalysed by 1-pyrroline-5-carboxylate dehydrogenase: putC (SPACI_007290).
  (S)-1-Pyrroline-5-carboxylate <=> L-Glutamate. (S)-1-Pyrroline-5-carboxylate + NADP+ + 2 H2O <=> L-Glutamate + NADPH + H+ (R00708, EC 1.2.1.88). Catalysed by 1-pyrroline-5-carboxylate dehydrogenase: putC.
  Pyruvate => L-Alanine. L-Alanine + NAD+ + H2O <=> Pyruvate + Ammonia + NADH + H+ (R00396, EC 1.4.1.1). Catalysed by alanine dehydrogenase: ald (SPACI_000850).
  L-Aspartate <=> Oxaloacetate. L-Aspartate + 2-Oxoglutarate <=> Oxaloacetate + L-Glutamate (R00355, EC 2.6.1.1). Catalysed by aspartate aminotransferase: SPACI_013570; aspartate aminotransferase: aspC (SPACI_036230).
  L-Asparagine => L-Aspartate. L-Asparagine + H2O <=> L-Aspartate + Ammonia (R00485, EC 3.5.1.1). Catalysed by L-asparaginase: ansZ (SPACI_011240).
  L-Aspartate => Fumarate. L-Aspartate <=> Fumarate + Ammonia (R00490, EC 4.3.1.1). Catalysed by aspartate ammonia-lyase: aspA_1 (SPACI_017890), aspA_2 (SPACI_057350).
  L-Aspartate <=> L-Asparagine. ATP + L-Aspartate + L-Glutamine + H2O <=> AMP + Diphosphate + L-Asparagine + L-Glutamate (R00578, EC 6.3.5.4). Catalysed by asparagine synthase (glutamine-hydrolysing): asnO (SPACI_010680).
  L-Aspartate => N6-(1,2-Dicarboxyethyl)-AMP. GTP + IMP + L-Aspartate <=> GDP + Orthophosphate + N6-(1,2-Dicarboxyethyl)-AMP (R01135, EC 6.3.4.4). Catalysed by adenylosuccinate synthase: purA (SPACI_056900).
  N6-(1,2-Dicarboxyethyl)-AMP => Fumarate. N6-(1,2-Dicarboxyethyl)-AMP <=> Fumarate + AMP (R01083, EC 4.3.2.2). Catalysed by adenylosuccinate lyase: purB (SPACI_049370).
  L-Aspartate => N-Carbamoyl-L-aspartate. Carbamoyl phosphate + L-Aspartate <=> Orthophosphate + N-Carbamoyl-L-aspartate (R01397, EC 2.1.3.2). Catalysed by aspartate carbamoyltransferase catalytic subunit: pyrB (SPACI_031360).
  L-Aspartate => N-(L-Arginino)succinate. ATP + L-Citrulline + L-Aspartate <=> AMP + Diphosphate + N-(L-Arginino)succinate (R01954, EC 6.3.4.5). Catalysed by argininosuccinate synthase: argG (SPACI_005030).
  N-(L-Arginino)succinate => Fumarate. N-(L-Arginino)succinate <=> Fumarate + L-Arginine (R01086, EC 4.3.2.1). Catalysed by argininosuccinate lyase: argH (SPACI_005040).

Name of this pathway: Alanine, aspartate and glutamate metabolism - Sporomusa acidovorans
KEGG pathway sacv00250
Class: Metabolism > Amino acid metabolism
